Psmb8
Organism: Mus musculus (translated from human by orthology)
Evidence: text mining, prediction, high-throughput screens or automatic expansion of pathway diagrams; not curated as such by hand
Identifier: P28063
Protein name: Proteasome subunit beta type-8

Text-mined or predicted regulation:
- Esr1 (Estrogen receptor) induces transcription of Psmb8 [ExTRI; PMID 23024775]
- Prdm1 (PR domain zinc finger protein 1) induces transcription of Psmb8 [ExTRI; PMID 18025207]
- Transcription factors without a cited paper, each regulates transcription of Psmb8: E2f4 [RegNetwork, TRED, DoRothEA confidence D]; Ets1, Runx1 [PAZAR, DoRothEA confidence D]; Irf1, Nfkb1, Pax5 [ENCODE-proximal]; Rfx5 [ARACNe-GTEx, ENCODE-proximal, HOCOMOCO, ReMap, DoRothEA confidence B]; Spi1 [ENCODE-proximal, HOCOMOCO, PAZAR, DoRothEA confidence C]; Stat1 [ARACNe-GTEx, ENCODE-proximal, PAZAR, DoRothEA confidence D]